Folate biosynthesis in Bacteriovorax stolpii DSM 12778

Genome GCF_002872415.1 (Bdellovibrionota); 6 of 9 orthologous groups present.

- FolE, GTP cyclohydrolase I (COG0302; EC 3.5.4.16): C0V70_RS13135 (WP_102244319.1, 216 aa)
- NIF3, GTP cyclohydrolase II (COG0327; EC 3.5.4.16): C0V70_RS10730 (WP_102243858.1, 256 aa)
- FolK, 7,8-dihydro-6-hydroxymethylpterin-pyrophosphokinase (COG0801; EC 2.7.6.3): C0V70_RS18570 (WP_102245360.1, 153 aa)
- FolP, Dihydropteroate synthase (COG0294; EC 2.5.1.15): C0V70_RS09585 (WP_102243643.1, 278 aa)
- FolC, Folylpolyglutamate synthase/Dihydrofolate synthase (COG0285; EC 6.3.2.12;EC 6.3.2.17): C0V70_RS10570 (WP_102243831.1, 422 aa)
- FolA, Dihydrofolate reductase (COG0262; EC 1.5.1.3): C0V70_RS09240 (WP_208107798.1, 162 aa)
Not found in this genome: FolE2 (COG1469), PhoA (COG1785), FolB (COG1539)
